Organism: Pseudoduganella lutea. Proteins placed by automatic annotation (unreviewed entries).

Sub-pathway: L-threonine from L-aspartate
Step 1 of 5: aspartate kinase (EC 2.7.2.4). Genes: EWM63_02255 (A0A4P6KT97)
  L-aspartate + ATP = 4-phospho-L-aspartate + ADP [RHEA:23776]
Step 2 of 5: aspartate-semialdehyde dehydrogenase (EC 1.2.1.11). Genes: asd (EWM63_20025, A0A4P6L0K7)
  L-aspartate 4-semialdehyde + phosphate + NADP(+) = 4-phospho-L-aspartate + NADPH + H(+) [RHEA:24284]
Step 4 of 5: homoserine kinase (EC 2.7.1.39). Genes: thrB (EWM63_08590, A0A4P6KWX8)
  L-homoserine + ATP = O-phospho-L-homoserine + ADP + H(+) [RHEA:13985]

Not placed at a step:
Other members. Genes: EWM63_20230 (A0A4P6L0L8)

Pathway: L-threonine biosynthesis (amino-acid biosynthesis) in Pseudoduganella lutea.
